A KEGG organism pathway
Organism: Novilysobacter avium (Prokaryotes > Bacteria > other Gammaproteobacteria > Novilysobacter)
The steps and any description are KEGG's general ones. This genome's genes are matched to them by orthology.

Reactions:
  2-Hydroxymuconate semialdehyde => 2-Hydroxymuconate. 2-Hydroxymuconate semialdehyde + NAD+ + H2O <=> 2-Hydroxymuconate + NADH + H+ (R02762, EC 1.2.1.85). Catalysed by aminomuconate-semialdehyde/2-hydroxymuconate-6-semialdehyde dehydrogenase: INQ42_07225.
  3-Oxoadipyl-CoA => Succinyl-CoA + Acetyl-CoA. Succinyl-CoA + Acetyl-CoA <=> CoA + 3-Oxoadipyl-CoA (R00829, EC 2.3.1.16). Catalysed by acetyl-CoA acyltransferase: INQ42_06260.
  3-Hydroxypimeloyl-CoA => 3-Oxopimeloyl-CoA. 3-Hydroxypimeloyl-CoA + NAD+ <=> 3-Oxopimeloyl-CoA + NADH + H+ (R05305, EC 1.1.1.35). Catalysed by 3-hydroxyacyl-CoA dehydrogenase / enoyl-CoA hydratase / 3-hydroxybutyryl-CoA epimerase: INQ42_09125; 3-hydroxyacyl-CoA dehydrogenase: INQ42_06265.
  3-Oxopimeloyl-CoA => Glutaryl-CoA. 3-Oxopimeloyl-CoA + CoA <=> Glutaryl-CoA + Acetyl-CoA (R05586, EC 2.3.1.16). Catalysed by acetyl-CoA acyltransferase: INQ42_06260.
  Glutaryl-CoA => Crotonoyl-CoA. Glutaryl-CoA + Electron-transferring flavoprotein <=> Crotonoyl-CoA + Reduced electron-transferring flavoprotein + CO2 (R02488, EC 1.3.8.6). Catalysed by glutaryl-CoA dehydrogenase: INQ42_07840, INQ42_12290.
  Crotonoyl-CoA => (S)-3-Hydroxybutanoyl-CoA. (S)-3-Hydroxybutanoyl-CoA <=> Crotonoyl-CoA + H2O (R03026, EC 4.2.1.17). Catalysed by 3-hydroxyacyl-CoA dehydrogenase / enoyl-CoA hydratase / 3-hydroxybutyryl-CoA epimerase: INQ42_09125.
  Acetoacetyl-CoA => Acetyl-CoA. 2 Acetyl-CoA <=> CoA + Acetoacetyl-CoA (R00238, EC 2.3.1.16, 2.3.1.9). Catalysed by acetyl-CoA C-acetyltransferase: INQ42_00435, INQ42_05380; acetyl-CoA acyltransferase: INQ42_06260.

This pathway is Benzoate degradation - Novilysobacter avium.
KEGG pathway lavi00362
Class: Metabolism > Xenobiotics biodegradation and metabolism
